Organism: Anthoceros agrestis
Source: MapMan bin assignment (PLAZA 5.0)

Genes assigned to this bin (2):
- AagrBONN_evm.TU.Sc2ySwM_340.145__146
- AagrBONN_evm.TU.Sc2ySwM_117.697

MapMan bin: Protein homeostasis > protein quality control > ER Quality Control (ERQC) machinery > calnexin/calreticulin chaperone system > CNX-CRT cycle > lectin chaperone (CRT)
Identifier: 19.1.1.1.1.2
Parent bin: Protein homeostasis > protein quality control > ER Quality Control (ERQC) machinery > calnexin/calreticulin chaperone system > CNX-CRT cycle
